Threonine and Lysine Metabolism in Xanthomonas gardneri ICMP7383
Subsystem of EMBL GEMs Xanthomonas gardneri ICMP7383, a genome-scale metabolic model of Xanthomonas gardneri ICMP7383. It holds 12 reactions and 16 genes.
The model file names no subsystems; reactions are grouped by the subsystem or pathway that their identifiers have in BiGG, VMH, KEGG or MetaCyc, so a group may be only a fragment of its pathway.

reaction | equation | compartment | EC | gene rule | PMID
ASPK: Aspartate kinase | L-Aspartate + ATP <=> 4-Phospho-L-aspartate + ADP | cytosol | 2.7.2.4 | thrA or XJ27_RS01720 or XJ27_RS23035 | -
ASAD: Aspartate-semialdehyde dehydrogenase | L-Aspartate 4-semialdehyde + NADP+ + Phosphate <=> 4-Phospho-L-aspartate + H+ + NADPH | cytosol | 1.2.1.11 | XJ27_RS07610 | -
ATHRDHr: L-allo-threonine dehydrogenase | L-Allo-threonine + NADP+ <=> L-2-Amino-3-oxobutanoate + H+ + NADPH | cytosol | 1.1.1.381 | XJ27_RS16670 or XJ27_RS14175 | -
HSDy: Homoserine dehydrogenase (NADPH) | L-Homoserine + NADP+ <=> L-Aspartate 4-semialdehyde + H+ + NADPH | cytosol | 1.1.1.3 | thrA or XJ27_RS23035 | -
DHDPS: Dihydrodipicolinate synthase | L-Aspartate 4-semialdehyde + Pyruvate => 2,3-Dihydrodipicolinate + H+ + 2 H2O | cytosol | - | dapA | -
DHDPRy: Dihydrodipicolinate reductase (NADPH) | 2,3-Dihydrodipicolinate + H+ + NADPH => NADP+ + 2,3,4,5-Tetrahydrodipicolinate | cytosol | 1.3.1.26 | dapB | -
THDPS: Tetrahydrodipicolinate succinylase | H2O + Succinyl-CoA + 2,3,4,5-Tetrahydrodipicolinate => CoA + N-Succinyl-2-L-amino-6-oxoheptanedioate | cytosol | 2.3.1.117 | dapD or XJ27_RS03360 | -
SDPTA: Succinyldiaminopimelate transaminase | 2-Oxoglutarate + N-Succinyl-LL-2,6-diaminoheptanedioate <=> L-Glutamate + N-Succinyl-2-L-amino-6-oxoheptanedioate | cytosol | 2.6.1.17 | XJ27_RS21205 or WP_074058253.1 | -
SDPDS: Succinyl-diaminopimelate desuccinylase | H2O + N-Succinyl-LL-2,6-diaminoheptanedioate => LL-2,6-Diaminoheptanedioate + Succinate | cytosol | 3.5.1.18 | dapE | -
DAPE: Diaminopimelate epimerase | LL-2,6-Diaminoheptanedioate <=> Meso-2,6-Diaminoheptanedioate | cytosol | 5.1.1.7 | dapF | -
DAPDC: Diaminopimelate decarboxylase | Meso-2,6-Diaminoheptanedioate + H+ => CO2 + L-Lysine | cytosol | 4.1.1.20 | XJ27_RS01720 or XJ27_RS22205 | -
THRS: Threonine synthase | H2O + O-Phospho-L-homoserine => Phosphate + L-Threonine | cytosol | 4.2.3.1 | thrC | -